NAD(+) biosynthesis in Eimeria necatrix

Class: Cofactor biosynthesis. Proteins placed by automatic annotation (unreviewed entries).

Other members. Genes: ENH_00025490 (U6MWC5)
